Chorismate biosynthesis in marine gamma proteobacterium HTCC2143

Class: Metabolic intermediate biosynthesis. Proteins placed by automatic annotation (unreviewed entries).

Sub-pathway: chorismate from D-erythrose 4-phosphate and phosphoenolpyruvate
Step 1 of 7: 3-deoxy-7-phosphoheptulonate synthase (EC 2.5.1.54). Genes: GP2143_04395 (A0YAS9), GP2143_05340 (A0YBB8)
  D-erythrose 4-phosphate + phosphoenolpyruvate + H2O = 7-phospho-2-dehydro-3-deoxy-D-arabino-heptonate + phosphate [RHEA:14717]
Step 2 of 7: 3-dehydroquinate synthase (EC 4.2.3.4). Genes: aroB (GP2143_14991, A0Y8W8)
  7-phospho-2-dehydro-3-deoxy-D-arabino-heptonate = 3-dehydroquinate + phosphate [RHEA:21968]
Step 3 of 7: 3-dehydroquinate dehydratase (EC 4.2.1.10). Genes: aroQ (GP2143_14701, A0Y8R0)
  3-dehydroquinate = 3-dehydroshikimate + H2O [RHEA:21096]
Step 4 of 7: shikimate dehydrogenase (NADP(+)) (EC 1.1.1.25). Genes: aroE (GP2143_15681, A0Y9A6)
  shikimate + NADP(+) = 3-dehydroshikimate + NADPH + H(+) [RHEA:17737]
Step 5 of 7: shikimate kinase (EC 2.7.1.71). Genes: aroK (GP2143_14996, A0Y8W9), aroK (GP2143_05335, A0YBB7)
  shikimate + ATP = 3-phosphoshikimate + ADP + H(+) [RHEA:13121]
Step 6 of 7: 3-phosphoshikimate 1-carboxyvinyltransferase (EC 2.5.1.19). Genes: aroA (GP2143_09125, A0YFE1)
  3-phosphoshikimate + phosphoenolpyruvate = 5-O-(1-carboxyvinyl)-3-phosphoshikimate + phosphate [RHEA:21256]
Step 7 of 7: chorismate synthase (EC 4.2.3.5). Genes: aroC (GP2143_03768, A0YDA5)
  5-O-(1-carboxyvinyl)-3-phosphoshikimate = chorismate + phosphate [RHEA:21020]
